Organism: Robiginitalea myxolifaciens. Proteins placed by automatic annotation (unreviewed entries).

Other members. Genes: SAMN04490243_0295 (A0A1I6FP97)

Pathway: dimethylallyl diphosphate biosynthesis (isoprenoid biosynthesis) in Robiginitalea myxolifaciens.
